Organism: Fragaria vesca
Source: MapMan bin assignment (PLAZA 5.0)

Scaffolding component Sec13 (2):
FvH4_6g32220, FvH4_6g49840

Scaffolding component Sec31 (2):
FvH4_7g01850, FvH4_7g01880

Sec23/24 cargo adaptor subcomplex (6):
FvH4_3g28910, FvH4_4g05490, FvH4_4g12850, FvH4_4g36000, FvH4_6g08220, FvH4_7g08110

MapMan bin: Vesicle trafficking > ER export trafficking > Coat protein II (COPII) coatomer machinery > coat protein complex
Identifier: 22.1.1.1
Parent bin: Vesicle trafficking > ER export trafficking > Coat protein II (COPII) coatomer machinery
Child terms with annotated genes: Vesicle trafficking > ER export trafficking > Coat protein II (COPII) coatomer machinery > coat protein complex > scaffolding component Sec13 (2); Vesicle trafficking > ER export trafficking > Coat protein II (COPII) coatomer machinery > coat protein complex > scaffolding component Sec31 (2); Vesicle trafficking > ER export trafficking > Coat protein II (COPII) coatomer machinery > coat protein complex > Sec23/24 cargo adaptor subcomplex (6)
